Organism: Protaetiibacter larvae. Proteins placed by automatic annotation (unreviewed entries).

Sub-pathway: L-seryl-tRNA(Sec) from L-serine and tRNA(Sec)
Step 1 of 1: serine--tRNA ligase (EC 6.1.1.11). Genes: serS (FLP23_02265, A0A5C1Y5A1)
  tRNA(Sec) + L-serine + ATP = L-seryl-tRNA(Sec) + AMP + diphosphate + H(+) [RHEA:42580]
  tRNA(Ser) + L-serine + ATP = L-seryl-tRNA(Ser) + AMP + diphosphate + H(+) [RHEA:12292]

Pathway: selenocysteinyl-tRNA(Sec) biosynthesis (aminoacyl-trna biosynthesis) in Protaetiibacter larvae.
